volatile benzenoid biosynthesis I (ester formation)

Organism: Brassica oleracea var. capitata
Source: Boleracea_capitataCyc enzyme list, placed on PMN pathways by enzyme name (computationally predicted pathway/genome database)

Reaction steps:
1. benzyl alcohol + acetyl-CoA => benzyl acetate + coenzyme A (EC 2.3.1.224; RXN-6762)
   enzyme: acetyl-coenzyme A:acetyl alcohol acetyltransferase, encoded by Bol036219
2. benzyl alcohol + benzoyl-CoA => benzyl benzoate + coenzyme A (EC 2.3.1.196; RXN-6724)
   enzyme: benzoyl-CoA:benzyl alcohol benzoyltransferase, encoded by Bol024559
3. S-adenosyl-L-methionine + salicylate => methylsalicylate + S-adenosyl-L-homocysteine (EC 2.1.1.274; RXN-6723)
   enzyme: salicylate 1-O-methyltransferase, encoded by Bol010926, Bol032436, Bol028996
4. S-adenosyl-L-methionine + benzoate => methyl benzoate + S-adenosyl-L-homocysteine (EC 2.1.1.273; RXN-6722)
   enzyme: S-adenosyl-L-methionine:benzoic acid carboxymethyltransferase, encoded by Bol010926, Bol032436

Genes (5): Bol036219, Bol024559, Bol010926, Bol032436, Bol028996

Identifier: PWY-4203
Pathway class: Volatile Benzenoid Biosynthesis
Evidence in the reference record: author statement, experimental
References: PMID 15326281, 12732318, 9489012, 14617060, 12226525

Summary (from the reference record of this pathway):
General information: A broad variety of volatile ester compounds have been found to constitute components of complex cocktails in numerous plants emitted to serve in both reproductive and vegetative processes. More than 1.000 low-molecular-weight organic compounds have been identified to date [PMID 15326281], most of them components of floral scents. The flower volatiles function as pollinator attractants but may also be involved in defense mechanism, such as airborne signals to attract natural predators of herbivores [PMID 12732318], to directly repel herbivores or to activate defense-related genes in neighboring plants or healthy tissue in infected plants. Methylbenzoate, methylsalicylate, benzylbenzoate and benzylacetate are found and investigated in floral scents of Clarkia breweri and Arabidopsis thaliana. Together with cinnamoic esters, terpenoids, fatty acid derivatives, C5-branched compounds, and various nitrogen and sulfur containing compounds [PMID 15326281] benzenoid esters form the core of physiologically active volatiles in plants. Certain volatiles such as methylsalicylate and methyl jasmonate (jasmonic acid biosynthesis) are also thought to be involved in cell-to-cell signaling. Special information: The acetyl CoA:acetyl alcohol acetyltransferase (BEAT) catalyzes the formation of benzylacetate in Clarkia breweri which represents 20 to 40% of the total scent output of this plant. Two other major volatiles benzylbenzoate and methylsalicylate account for 5% each of the scent [PMID 9489012]. In Arabidopsis thaliana the emission of methylsalicylate and methylbenzoate has been observed as a response to biotic and abiotic stress. The enzyme(s) catalyzing those reactions SAMT (salicylic acid methyltransferase) and BAMT (benzoic acid methyltransferase) - together with the THeobromine synthase termed as SABATH family - represent a structural related group with no significant sequence similarity to other methyltransferases. The Arabidopsis thaliana gene AtBSMT1 and its ortholog in Arabidopsis lyrata (AlBSMT1) can use both substrates (salicylic acid, benzoic acid) but express different substrate affinities [PMID 14617060]. Benzoyl-coenzyme A (CoA):benzyl alcohol benzoyl transferase (BEBT) identified from Clarkia breweri catalyzes the formation of benzylbenzoate (a major volatile) with a broader substrate specificity towards other alcohols and acetyl CoAs. Interestingly, the most similar protein to BEBT found in Arabidopsis does not accept benzoyl CoA but catalyzes the formation of cis-3-hexen-1-yl acetate, another green-leaf volatile using acetyl CoA as substrate [PMID 12226525].
